Pantothenate/CoA biosynthesis in Coxiella-like endosymbiont of Amblyomma americanum

Genome GCF_002850495.1 (Gammaproteobacteria); 6 of 13 orthologous groups present.

- PanB, Ketopantoate hydroxymethyltransferase (COG0413; EC 2.1.2.11): B1F76_RS01965 (WP_039670235.1, 262 aa)
- PanC, Pantothenate synthetase (pantoate--beta-alanine ligase, AMP-forming) (COG0414; EC 6.3.2.1): B1F76_RS01960 (WP_039670003.1, 257 aa)
- CoaA, Pantothenate kinase (COG1072; EC 2.7.1.33): B1F76_RS01495 (WP_148115116.1, 330 aa)
- CoaBC, Phosphopantothenoylcysteine synthetase (COG0452; EC 4.1.1.36;EC 6.3.2.5): B1F76_RS02380 (WP_230206091.1, 403 aa)
- CoaD, Phosphopantetheine adenylyltransferase (COG0669; EC 2.7.7.3): B1F76_RS01775 (WP_230206084.1, 174 aa)
- CoaE, Dephospho-CoA kinase (COG0237; EC 2.7.1.24): B1F76_RS01450 (WP_039669930.1, 208 aa)
Not found in this genome: PanE (COG1893), PanD (COG0853), GadA (COG0076), aPPS (COG1701), PanK (COG5146), PoK (COG1829), CAB4 (COG1019)
